1,4-dihydroxy-2-naphthoate biosynthesis in Candidatus Protochlamydia amoebophila UWE25

Class: Quinol/quinone metabolism. Proteins placed by automatic annotation (unreviewed entries).

Sub-pathway: 1,4-dihydroxy-2-naphthoate from chorismate
Step 6 of 7: 1,4-dihydroxy-2-naphthoyl-CoA synthase (EC 4.1.3.36). Genes: menB (PC_RS05125, Q6MCB1)
  2-succinylbenzoyl-CoA + H(+) = 1,4-dihydroxy-2-naphthoyl-CoA + H2O [RHEA:26562]
